Glutathione redox reactions II

Organism: Beta vulgaris
Source: Plant Reactome R-BVU-1119298

Inferred computationally, by protein orthology, from the curated rice pathway; names of forms and residue numbers follow that pathway's proteins.

Parent pathway: Cofactor biosyntheses

Steps:

(1) Glutathione-disulfide reductase
Equation: GSSG + NADPH + H+ -> 2 GSH + NADP+
Takes place in: cytosol
Catalyst: Glutathione-disulfide reductase., glutathione-disulfide reductase (NADPH) activity (EC 1.8.1.7)
Where:
  GSSG = glutathione disulfide(2-)
  GSH = glutathionate(1-)
  Glutathione-disulfide reductase. = any of LOC104906832, LOC104894596
Follows, from another pathway: glutathione peroxidase (in Glutathione redox reactions I)
Leads on, in another pathway, to: glutathione peroxidase (in Glutathione redox reactions I)

Participating genes (2): LOC104894596, LOC104906832